AGORA2 Akkermansia muciniphila YL44: Peptide metabolism
Organism: Akkermansia muciniphila YL44
18 reactions and 1 gene.

reaction | equation | compartment | EC | gene rule | PMID
Hydrolysis of L-alanyl-L-aspartate | L-alanyl-L-aspartate + H2O ⇌ L-alanine + L-aspartate | cytosol | 3.4.11.23 | Akkermansia_muciniphila_YL44__.RAST.CDS.51 | -
Hydrolysis of L-alanyl-L-glutamine | L-alanyl-L-glutamine + H2O ⇌ L-alanine + L-glutamine | cytosol | 3.4.11.23 | Akkermansia_muciniphila_YL44__.RAST.CDS.51 | -
Hydrolysis of L-alanyl-L-glutamate | L-alanyl-L-glutamate + H2O ⇌ L-alanine + L-glutamate | cytosol | 3.4.11.23 | Akkermansia_muciniphila_YL44__.RAST.CDS.51 | -
Hydrolysis of L-alanylglycine | L-alanylglycine + H2O ⇌ L-alanine + Glycine | cytosol | 3.4.11.23 | Akkermansia_muciniphila_YL44__.RAST.CDS.51 | -
Hydrolysis of L-alanyl-L-histidine | L-alanyl-L-histidine + H2O ⇌ L-alanine + L-histidine | cytosol | 3.4.11.23 | Akkermansia_muciniphila_YL44__.RAST.CDS.51 | -
Hydrolysis of L-alanyl-L-leucine | L-alanyl-L-leucine + H2O ⇌ L-alanine + L-leucine | cytosol | 3.4.11.23 | Akkermansia_muciniphila_YL44__.RAST.CDS.51 | -
Hydrolysis of L-alanyl-L-threonine | L-alanyl-L-threonine + H2O ⇌ L-alanine + L-threonine | cytosol | 3.4.11.23 | Akkermansia_muciniphila_YL44__.RAST.CDS.51 | -
Hydrolysis of L-methionyl-L-alanine | H2O + L-methionyl-L-alanine ⇌ L-alanine + L-methionine | cytosol | 3.4.11.23 | Akkermansia_muciniphila_YL44__.RAST.CDS.51 | -
Hydrolysis of Glycyl-L-methionine | Glycyl-L-methionine + H2O ⇌ Glycine + L-methionine | cytosol | 3.4.11.23 | Akkermansia_muciniphila_YL44__.RAST.CDS.51 | -
Hydrolysis of Glycyl-L-asparagine | Glycyl-L-asparagine + H2O ⇌ L-asparagine + Glycine | cytosol | 3.4.11.23 | Akkermansia_muciniphila_YL44__.RAST.CDS.51 | -
Hydrolysis of Glycyl-L-aspartate | Glycyl-L-aspartate + H2O ⇌ L-aspartate + Glycine | cytosol | 3.4.11.23 | Akkermansia_muciniphila_YL44__.RAST.CDS.51 | -
Hydrolysis of Glycyl-L-glutamine | Glycyl-L-glutamine + H2O ⇌ L-glutamine + Glycine | cytosol | 3.4.11.23 | Akkermansia_muciniphila_YL44__.RAST.CDS.51 | -
Hydrolysis of Glycyl-L-glutamate | Glycyl-L-glutamate + H2O ⇌ L-glutamate + Glycine | cytosol | 3.4.11.23 | Akkermansia_muciniphila_YL44__.RAST.CDS.51 | -
Hydrolysis of Glycylleucine | Glycylleucine + H2O ⇌ Glycine + L-leucine | cytosol | 3.4.11.2 | Akkermansia_muciniphila_YL44__.RAST.CDS.51 | -
Hydrolysis of Glycylphenylalanine | Glycylphenylalanine + H2O ⇌ Glycine + L-phenylalanine | cytosol | 3.4.11.2 | Akkermansia_muciniphila_YL44__.RAST.CDS.51 | -
Hydrolysis of Prolylglycine | Glycylproline + H2O ⇌ Glycine + L-proline | cytosol | 3.4.13.18 | Akkermansia_muciniphila_YL44__.RAST.CDS.51 | -
Hydrolysis of Glycyl-L-tyrosine | Glycyl-L-tyrosine + H2O ⇌ Glycine + L-tyrosine | cytosol | 3.4.11.23 | Akkermansia_muciniphila_YL44__.RAST.CDS.51 | -
Gly-Cys aminopeptidase | Gly-Cys + H2O → L-cysteine + Glycine | cytosol | - | Akkermansia_muciniphila_YL44__.RAST.CDS.51 | -